A KEGG organism pathway
Organism: Borrelia nietonii (Prokaryotes > Bacteria > Spirochaetota > Borrelia)
Genes are placed on KEGG's reference pathway by orthology. The organism may not use every step.

## Reactions
- 3-Phospho-D-glycerate => 3-Phospho-D-glyceroyl phosphate. ATP + 3-Phospho-D-glycerate <=> ADP + 3-Phospho-D-glyceroyl phosphate (R01512, EC 2.7.2.3). Catalysed by phosphoglycerate kinase: bhYOR_000055.
- 3-Phospho-D-glyceroyl phosphate => D-Glyceraldehyde 3-phosphate. D-Glyceraldehyde 3-phosphate + Orthophosphate + NAD+ <=> 3-Phospho-D-glyceroyl phosphate + NADH + H+ (R01061, EC 1.2.1.12). Catalysed by glyceraldehyde 3-phosphate dehydrogenase (phosphorylating): gap (bhYOR_000056).
- D-Glyceraldehyde 3-phosphate <=> Glycerone phosphate (R01015, EC 5.3.1.1). Catalysed by triosephosphate isomerase (TIM): bhYOR_000054.
- D-Glyceraldehyde 3-phosphate + Glycerone phosphate => D-Fructose 1,6-bisphosphate. D-Fructose 1,6-bisphosphate <=> Glycerone phosphate + D-Glyceraldehyde 3-phosphate (R01068, EC 4.1.2.13). Catalysed by fructose-bisphosphate aldolase, class II: fbaA (bhYOR_000441).
- D-Erythrose 4-phosphate + Glycerone phosphate => Sedoheptulose 1,7-bisphosphate. Sedoheptulose 1,7-bisphosphate <=> Glycerone phosphate + D-Erythrose 4-phosphate (R01829, EC 4.1.2.13). Catalysed by fructose-bisphosphate aldolase, class II: fbaA.
- D-Ribose 5-phosphate <=> D-Ribulose 5-phosphate (R01056, EC 5.3.1.6). Catalysed by ribose 5-phosphate isomerase A: rpiA (bhYOR_000661).

Name of this pathway: Carbon fixation in photosynthetic organisms - Borrelia nietonii
KEGG pathway bny00710
Class: Metabolism > Energy metabolism
